Organism: Candidatus Cryosericum terrychapinii. Proteins placed by automatic annotation (unreviewed entries).

Sub-pathway: L-seryl-tRNA(Sec) from L-serine and tRNA(Sec)
Step 1 of 1: serine--tRNA ligase (EC 6.1.1.11). Genes: serS (SMC7_02715, A0A398D0X0)
  tRNA(Sec) + L-serine + ATP = L-seryl-tRNA(Sec) + AMP + diphosphate + H(+) [RHEA:42580]
  tRNA(Ser) + L-serine + ATP = L-seryl-tRNA(Ser) + AMP + diphosphate + H(+) [RHEA:12292]

Pathway: selenocysteinyl-tRNA(Sec) biosynthesis (aminoacyl-trna biosynthesis) in Candidatus Cryosericum terrychapinii.
